Organism: Medicago truncatula
Source: MapMan bin assignment (PLAZA 5.0)

Genes assigned to this bin (3):
- Medtr2g103280
- Medtr3g071960
- Medtr5g083520

MapMan bin: Lipid metabolism > fatty acid biosynthesis > acetyl-CoA carboxylation > polymeric acetyl-CoA carboxylase complex > BC-BCCP-BADC subcomplex > regulatory subunit (BADC)
Identifier: 5.1.3.2.3.3
Parent bin: Lipid metabolism > fatty acid biosynthesis > acetyl-CoA carboxylation > polymeric acetyl-CoA carboxylase complex > BC-BCCP-BADC subcomplex
